# ATP-dependent chromatin remodeling - Onychostruthus taczanowskii (white-rumped snowfinch)
KEGG pathway otc03082
Organism: Onychostruthus taczanowskii (white-rumped snowfinch) (Eukaryotes > Animals > Birds > Passeriformes)
The steps and any description are KEGG's general ones. This genome's genes are matched to them by orthology.
Class: Genetic Information Processing > Chromosome

Genes:
  POLE3 (121337117): DNA polymerase epsilon subunit 3 [K02326; EC 2.7.7.7]
  RUVBL1 (121347371): ruvB-like 1 [K04499; EC 5.6.2.4]
  UCHL5 (121344594): ubiquitin carboxyl-terminal hydrolase isozyme L5 isoform X1 [K05610; EC 3.4.19.12]
  ACTB (121334393): actin, cytoplasmic 1 [K05692]
  ACTG1 (121338266): actin, cytoplasmic 2 [K05692]
  121343627: actin, cytoplasmic type 5 [K05692]
  HDAC1 (121342910): histone deacetylase 1 [K06067; EC 3.5.1.98]
  HDAC2 (121346229): histone deacetylase 2 [K06067; EC 3.5.1.98]
  TRRAP (121334459): transformation\/transcription domain-associated protein isoform X1 [K08874]
  YY1 (121334629): transcriptional repressor protein YY1 [K09201]
  RBBP4 (121342805): histone-binding protein RBBP4 isoform X1 [K10752]
  121332264: core histone macro-H2A.1 isoform X1 [K11251]
  121335976: histone H2A.J [K11251]
  121335977: histone H2A-like [K11251]
  121340789: histone H2A [K11251]
  121342372: histone H2A-IV [K11251]
  121342373: histone H2A-IV [K11251]
  121342374: histone H2A-IV [K11251]
  121343132: histone H2A-beta, sperm-like [K11251]
  121346584: histone H2A.Z isoform X1 [K11251]
  121346682: histone H2A.V isoform X1 [K11251]
  121347324: histone H2A type 2-B [K11251]
  121348056: core histone macro-H2A.2 [K11251]
  KAT5 (121340606): histone acetyltransferase KAT5 [K11304; EC 2.3.1.48]
  ING3 (121344796): inhibitor of growth protein 3 isoform X1 [K11319]
  EP400 (121338993): E1A-binding protein p400 [K11320; EC 5.6.2.-]
  BRD8 (121332352): bromodomain-containing protein 8 isoform X1 [K11321]
  121332410: uncharacterized protein LOC121332410 [K11321]
  EPC2 (121337849): enhancer of polycomb homolog 2 [K11322]
  EPC1 (121337915): enhancer of polycomb homolog 1 [K11322]
  DMAP1 (121345241): DNA methyltransferase 1-associated protein 1 [K11324]
  RUVBL2 (121342282): ruvB-like 2 isoform X1 [K11338; EC 5.6.2.3]
  MORF4L1 (121343687): mortality factor 4-like protein 1 [K11339]
  ACTL6A (121336705): actin-like protein 6A [K11340]
  YEATS4 (121339521): YEATS domain-containing protein 4 [K11341]
  MRGBP (121342996): MRG\/MORF4L-binding protein [K11343]
  MEAF6 (121342824): chromatin modification-related protein MEAF6 isoform X1 [K11344]
  MBD3 (121346130): methyl-CpG-binding domain protein 3 isoform X1 [K11591]
  121339962: LOW QUALITY PROTEIN: chromodomain-helicase-DNA-binding protein 3-like [K11642; EC 5.6.2.-]
  CHD4 (121339215): chromodomain-helicase-DNA-binding protein 4 isoform X1 [K11643; EC 5.6.2.-]
  SMARCA2 (121347892): probable global transcription activator SNF2L2 isoform X1 [K11647; EC 5.6.2.-]
  SMARCB1 (121344416): SWI/SNF-related matrix-associated actin-dependent regulator of chromatin subfamily B member 1 [K11648]
  SMARCC1 (121338028): SWI\/SNF complex subunit SMARCC1 [K11649]
  SMARCC2 (121341456): LOW QUALITY PROTEIN: SWI\/SNF complex subunit SMARCC2 [K11649]
  SMARCD2 (121333030): SWI\/SNF-related matrix-associated actin-dependent regulator of chromatin subfamily D member 2 isoform X1 [K11650]
  SMARCD1 (121333721): SWI\/SNF-related matrix-associated actin-dependent regulator of chromatin subfamily D member 1 isoform X1 [K11650]
  SMARCD3 (121334873): SWI\/SNF-related matrix-associated actin-dependent regulator of chromatin subfamily D member 3 isoform X1 [K11650]
  SMARCE1 (121347734): SWI\/SNF-related matrix-associated actin-dependent regulator of chromatin subfamily E member 1 isoform X1 [K11651]
  121344535: actin-like protein 6B [K11652]
  ARID1A (121342943): AT-rich interactive domain-containing protein 1A isoform X1 [K11653]
  ARID1B (121346138): AT-rich interactive domain-containing protein 1B isoform X1 [K11653]
  SMARCA5 (121339827): SWI\/SNF-related matrix-associated actin-dependent regulator of chromatin subfamily A member 5 [K11654; EC 5.6.2.-]
  BAZ1A (121331789): bromodomain adjacent to zinc finger domain protein 1A [K11655]
  CHRAC1 (121344650): chromatin accessibility complex protein 1 [K11656]
  RSF1 (121341045): remodeling and spacing factor 1 isoform X1 [K11657]
  BAZ1B (121346899): tyrosine-protein kinase BAZ1B isoform X1 [K11658]
  RBBP7 (121333455): LOW QUALITY PROTEIN: histone-binding protein RBBP7 [K11659]
  MTA3 (121340658): metastasis-associated protein MTA3 [K11660]
  121342690: metastasis-associated protein MTA2-like [K11660]
  MTA1 (121344265): metastasis-associated protein MTA1 isoform X1 [K11660]
  ACTR6 (121338656): actin-related protein 6 [K11662]
  ZNHIT1 (121345967): zinc finger HIT domain-containing protein 1 [K11663]
  VPS72 (121337564): vacuolar protein sorting-associated protein 72 homolog [K11664]
  INO80 (121331352): chromatin-remodeling ATPase INO80 [K11665; EC 5.6.2.-]
  INO80B (121334939): INO80 complex subunit B [K11666]
  INO80C (121337820): INO80 complex subunit C [K11667]
  INO80D (121335266): INO80 complex subunit D [K11668]
  NFRKB (121340833): nuclear factor related to kappa-B-binding protein isoform X1 [K11671]
  ACTR5 (121343834): actin-related protein 5 [K11672]
  ACTR8 (121347299): actin-related protein 8 [K11673]
  BRD7 (121334038): bromodomain-containing protein 7 isoform X1 [K11723]
  SMARCA1 (121331908): probable global transcription activator SNF2L1 [K11727; EC 5.6.2.-]
  BPTF (121338469): nucleosome-remodeling factor subunit BPTF isoform X1 [K11728]
  PBRM1 (121347172): protein polybromo-1 isoform X1 [K11757]
  ARID2 (121339457): AT-rich interactive domain-containing protein 2 [K11765]
  121346830: zinc finger protein ubi-d4-like [K13196]
  BAZ2A (121336773): bromodomain adjacent to zinc finger domain protein 2A [K15224]
  SS18 (121333220): protein SSXT isoform X1 [K15623]
  SS18L1 (121343008): calcium-responsive transactivator [K15623]
  BRD9 (121348209): bromodomain-containing protein 9 isoform X1 [K22184]
  PHF10 (121346466): PHD finger protein 10 isoform X1 [K22197]
  DPF3 (121342198): zinc finger protein DPF3 isoform X1 [K22198]
  GATAD2B (121335613): transcriptional repressor p66-beta [K23194]
  GATAD2A (121338576): LOW QUALITY PROTEIN: transcriptional repressor p66-alpha [K23194]
  PHF6 (121331799): PHD finger protein 6 isoform X1 [K23310]
  BCL7A (121338867): B-cell CLL\/lymphoma 7 protein family member A isoform X1 [K25605]
  BCL7B (121346890): B-cell CLL\/lymphoma 7 protein family member B isoform X1 [K25605]
  BICRA (121339386): BRD4-interacting chromatin-remodeling complex-associated protein [K25612]
  BICRAL (121340698): BRD4-interacting chromatin-remodeling complex-associated protein-like isoform X1 [K25613]
  121332795: cat eye syndrome critical region protein 2 isoform X1 [K25830]
  BAZ2B (121336361): bromodomain adjacent to zinc finger domain protein 2B isoform X1 [K26167]
  CDK2AP1 (121338816): cyclin-dependent kinase 2-associated protein 1 [K26454]
  CDK2AP2 (121336806): cyclin-dependent kinase 2-associated protein 2 [K26455]
